# Protein biosynthesis > organelle machinery > plastidial ribosome > large ribosomal subunit proteome > component psRPL13

Organism: Beta vulgaris
Source: MapMan bin assignment (PLAZA 5.0)

Genes assigned to this bin (1):
- EL10Ac4g08413

Identifier: 17.7.2.1.11
Parent bin: Protein biosynthesis > organelle machinery > plastidial ribosome > large ribosomal subunit proteome
